Organism: Methyloceanibacter superfactus. Proteins placed by automatic annotation (unreviewed entries).

Sub-pathway: L-homocysteine from O-succinyl-L-homoserine
Step 1 of 1. Genes: metZ (AUC69_00870, A0A1E3W3Y9)
  O-succinyl-L-homoserine + hydrogen sulfide = L-homocysteine + succinate [RHEA:27826]

Sub-pathway: L-homoserine from L-aspartate
Step 1 of 3: aspartate kinase (EC 2.7.2.4). Genes: AUC69_10125 (A0A1E3VXH2)
  L-aspartate + ATP = 4-phospho-L-aspartate + ADP [RHEA:23776]
Step 2 of 3: aspartate-semialdehyde dehydrogenase (EC 1.2.1.11). Genes: asd (AUC69_02200, A0A1E3VRZ6)
  L-aspartate 4-semialdehyde + phosphate + NADP(+) = 4-phospho-L-aspartate + NADPH + H(+) [RHEA:24284]

Sub-pathway: O-acetyl-L-homoserine from L-homoserine
Step 1 of 1: homoserine O-acetyltransferase (EC 2.3.1.31). Genes: metX (AUC69_01775, A0A1E3VR40)
  L-homoserine + acetyl-CoA = O-acetyl-L-homoserine + CoA [RHEA:13701]

Not placed at a step:
Other members. Genes: AUC69_02720 (A0A1E3VPH6)

Pathway: L-methionine biosynthesis via de novo pathway (amino-acid biosynthesis) in Methyloceanibacter superfactus.
